Organism: Galdieria sulphuraria
Source: MapMan bin assignment (Mercator4 X4, Ensembl Plants 39)

Genes assigned to this bin (1):
- Gasu_52540 (AP-3 complex subunit beta)

MapMan bin: Vesicle trafficking > clathrin coated vesicle (CCV) machinery > AP-3 Golgi to vacuole cargo adaptor complex > AP3B large beta subunit
Identifier: 22.1.5.2
Parent bin: Vesicle trafficking > clathrin coated vesicle (CCV) machinery > AP-3 Golgi to vacuole cargo adaptor complex
